Lipoate biosynthesis in Avibacterium paragallinarum FARPER-174

Genome GCF_003864155.1 (Gammaproteobacteria); 2 of 3 orthologous groups present.

- LipA, Lipoate synthase (COG0320; EC 2.8.1.8): EIA51_RS03305 (WP_017805634.1, 320 aa)
- LipB, Lipoate-protein ligase B (COG0321; EC 2.3.1.181): EIA51_RS03300 (WP_035687632.1, 217 aa)
Not found in this genome: LplA (COG0095)
